One subsystem of AGORA2 Clostridium scindens ATCC 35704, a genome-scale metabolic model of Clostridium scindens ATCC 35704, version 2.01: 3 reactions and 2 genes.

- Dimethylallyl diphosphate + Isopentenyl diphosphate => Geranyl diphosphate + Diphosphate in the cytosol. Dimethylallyltranstransferase (EC 2.5.1.1), encoded by 411468.9.peg.1124.
- Geranyl diphosphate + Isopentenyl diphosphate => Farnesyl diphosphate + Diphosphate in the cytosol. Geranyltranstransferase (EC 2.5.1.10), encoded by 411468.9.peg.1124.
- Farnesyl diphosphate + Isopentenyl diphosphate => 2-trans,6-trans,10-trans-geranylgeranyl diphosphate(3-) + Diphosphate in the cytosol. Farnesyltranstransferase (EC 2.5.1.29), encoded by 411468.9.peg.1834.

Genes: 411468.9.peg.1124, 411468.9.peg.1834

Subsystem: Cholesterol metabolism